EMBL GEMs Acetobacter nitrogenifigens DSM 23921 LMG 23498: Murein Recycling
Organism: Acetobacter nitrogenifigens DSM 23921 LMG 23498
16 reactions and 9 genes.
The model file names no subsystems; reactions are grouped by the subsystem or pathway that their identifiers have in BiGG, VMH, KEGG or MetaCyc, so a group may be only a fragment of its pathway.

1. D-alanine-D-alanine dipeptidase (ALAALAD), EC 3.4.13.22
   D-Alanyl-D-alanine + H2O -> 2 D-Alanine  (cytosol)
   Genes: WP_084440444.1

2. Murein D,D-endopeptidase (murein4px4px4p) (periplasm) (MDDEP4pp)
   H2O + Three disacharide linked murein units (tetrapeptide crosslinked tetrapeptide (A2pm->D-ala) & tetrapeptide corsslinked tetrapeptide (A2pm->D-ala)) (middle of chain) -> Three disacharide linked murein units (tetrapeptide crosslinked tetrapeptide (A2pm->D-ala), one uncrosslinked tetrapaptide) (middle of chain)  (periplasm)

3. Murein lytic transglycosylase (murein4px4p4p) (periplasm) (MLTGY4pp)
   Three disacharide linked murein units (tetrapeptide crosslinked tetrapeptide (A2pm->D-ala), one uncrosslinked tetrapaptide) (middle of chain) -> N-Acetyl-D-glucosamine(anhydrous)N-Acetylmuramyl-tetrapeptide + Two disacharide linked murein units, tetrapeptide corsslinked tetrapeptide (A2pm->D-ala) (middle of chain)  (periplasm)
   Genes: WP_026397634.1 or WP_035376407.1 or WP_051292340.1

4. N-Acetyl-D-glucosamine(anhydrous)N-Acetylmuramyl-tetrapeptide amidase (periplasm) (AGM4PApp)
   N-Acetyl-D-glucosamine(anhydrous)N-Acetylmuramyl-tetrapeptide + H2O -> L-alanine-D-glutamate-meso-2,6-diaminoheptanedioate-D-alanine + N-Acetyl-D-glucosamine(anhydrous)N-Acetylmuramic acid  (periplasm)
   Genes: WP_084440624.1

5. Tetrapeptide L,D-carboxypeptidase (periplasm) (4PCPpp)
   L-alanine-D-glutamate-meso-2,6-diaminoheptanedioate-D-alanine + H2O -> L-alanine-D-glutamate-meso-2,6-diaminoheptanedioate + D-Alanine  (periplasm)

6. GlcNAc-anhMurNAc transport in via proton symport (periplasm) (AGMt2pp)
   N-Acetyl-D-glucosamine(anhydrous)N-Acetylmuramic acid [periplasm] + H+ [periplasm] -> N-Acetyl-D-glucosamine(anhydrous)N-Acetylmuramic acid [cytosol] + H+ [cytosol]

7. N-Acetyl-D-glucosamine(anhydrous)N-Acetylmuramyl beta -1,4-N-acetylglucosaminidase (AGMH)
   N-Acetyl-D-glucosamine(anhydrous)N-Acetylmuramic acid + H2O -> N-Acetyl-D-glucosamine + 1,6-anhydrous-N-Acetylmuramate  (cytosol)

8. N-acetylglucosamine kinase (ACGAMK), EC 2.7.1.59
   N-Acetyl-D-glucosamine + ATP -> N-Acetyl-D-glucosamine 6-phosphate + ADP + H+  (cytosol)
   Genes: WP_026398052.1

9. 1,6-anhydrous-N-Acetylmuramate kinase (ANHMK)
   1,6-anhydrous-N-Acetylmuramate + ATP + H2O -> N-acetylmuramate 6-phosphate + ADP + H+  (cytosol)
   Genes: WP_026396418.1

10. Murein D,D-endopeptidase (murein4px4p) (periplasm) (MDDEP1pp)
   H2O + Two disacharide linked murein units, tetrapeptide corsslinked tetrapeptide (A2pm->D-ala) (middle of chain) -> Two linked disacharide tetrapeptide murein units (uncrosslinked, middle of chain)  (periplasm)

11. Murein lytic transglycosylase (murein4p4p) (periplasm) (MLTGY1pp)
   Two linked disacharide tetrapeptide murein units (uncrosslinked, middle of chain) -> 2 N-Acetyl-D-glucosamine(anhydrous)N-Acetylmuramyl-tetrapeptide  (periplasm)
   Genes: WP_026397634.1 or WP_035376407.1 or WP_051292340.1

12. Murein L,D-endopeptidase (murein3px3p) (periplasm) (MLDEP1pp)
   H2O + Two disacharide linked murein units, tripeptide crosslinked tripeptide (A2pm->A2pm) (middle of chain) -> Two linked disacharide tripeptide murein units (uncrosslinked, middle of chain)  (periplasm)
   Genes: WP_026396622.1 or WP_026396782.1

13. Murein lytic transglycosylase (murein3p3p) (periplasm) (MLTGY3pp)
   Two linked disacharide tripeptide murein units (uncrosslinked, middle of chain) -> 2 N-Acetyl-D-glucosamine(anhydrous)N-Acetylmuramyl-tripeptide  (periplasm)
   Genes: WP_026397634.1 or WP_035376407.1 or WP_051292340.1

14. N-Acetyl-D-glucosamine(anhydrous)N-Acetylmuramyl-tripeptide amidase (periplasm) (AGM3PApp)
   N-Acetyl-D-glucosamine(anhydrous)N-Acetylmuramyl-tripeptide + H2O -> L-alanine-D-glutamate-meso-2,6-diaminoheptanedioate + N-Acetyl-D-glucosamine(anhydrous)N-Acetylmuramic acid  (periplasm)
   Genes: WP_084440624.1

15. Murein L,D-endopeptidase (murein5px3p) (periplasm) (MLDEP2pp)
   H2O + Two disacharide linked murein units, pentapeptide corsslinked tripeptide (A2pm->A2pm) (middle of chain) -> Two linked disacharide pentapeptide and tripeptide murein units (uncrosslinked, middle of chain)  (periplasm)
   Genes: WP_026396622.1 or WP_026396782.1

16. Murein lytic transglycosylase (murein4p3p) (periplasm) (MLTGY2pp)
   Two linked disacharide tetrapeptide and tripeptide murein units (uncrosslinked, middle of chain) -> N-Acetyl-D-glucosamine(anhydrous)N-Acetylmuramyl-tripeptide + N-Acetyl-D-glucosamine(anhydrous)N-Acetylmuramyl-tetrapeptide  (periplasm)
   Genes: WP_026397634.1 or WP_035376407.1 or WP_051292340.1